# Cocaine addiction - Phascolarctos cinereus (koala)
KEGG pathway pcw05030
Organism: Phascolarctos cinereus (koala) (Eukaryotes > Animals > Mammals > other Metatheria)
Derived from the reference map by orthology, which does not show that the pathway is active here.
Class: Human Diseases > Substance dependence

Drug addiction is a chronic, relapsing disorder in which compulsive drug-seeking and drug-taking behavior persists despite serious negative consequences.There is strong evidence that the dopaminergic system that projects from the ventral tegmental area (VTA) of the midbrain to the nucleus accumbens (NAc), and to other forebrain sites, is the major substrate of reward and reinforcement for both natural rewards and addictive drugs. Cocaine binds strongly to the dopamine-reuptake transporter, preventing the reuptake of dopamine into the nerve terminal. Because of this blocking effect, dopamine remains at high concentrations in the synapse and continues to affect adjacent neurons, producing the characteristic cocaine "high." Activated D1 receptor activates the PKA signaling pathway, and this pathway plays a critical role in mediating the behavioral responses to cocaine administration. Cocaine-induced neuroadaptations, including dopamine depletion, may underlie craving and hedonic dysregulation.

[Interactions and regulation (reference wiring, genes placed by orthology)]
L-Glutamate activates GRM2/GRM3.
GRM2/GRM3 activates GNAI1/GNAI2/GNAI3.
GNAI1/GNAI2/GNAI3 inhibits ADCY5.
ADCY5 activates 3',5'-Cyclic AMP.
3',5'-Cyclic AMP activates PRKACB/PRKACA/110199822 [PKA].
Dopamine activates DRD1 and DRD2.
DRD2 activates GNAI1/GNAI2/GNAI3.
DRD1 activates GNAS.
GNAS activates ADCY5.
Cocaine (USP) inhibits SLC6A3.
PRKACB/PRKACA/110199822 [PKA] activates CREB1 group (CREB1, ATF2, ATF4, CREB3L3, CREB3, CREB3L4, CREB3L2, CREB3L1, CREB5, ATF6B).
CREB1 group induces expression of PDYN and BDNF.
GPSM1 inhibits GNAI1/GNAI2/GNAI3.
RGS9 inhibits GNAI1/GNAI2/GNAI3.
GRIN1 group (GRIN1, GRIN2A, GRIN2B, GRIN2C, GRIN2D, GRIN3A, GRIN3B) binds DLG4.
CDK5R1 binds CDK5.
CDK5 activates DLG4 and PPP1R1B by phosphorylation.
PPP1R1B inhibits PRKACB/PRKACA/110199822 [PKA].
The complex of JUN + FOSB induces expression of GRIA2, NFKB1/RELA and CDK5.

[Genes]
MAOA (110214802): LOW QUALITY PROTEIN: amine oxidase [flavin-containing] A [K00274; EC 1.4.3.4]
110214856: monoamine oxidase [K00274; EC 1.4.3.4]
TH (110197189): tyrosine 3-monooxygenase isoform X1 [K00501; EC 1.14.16.2]
110205577: tyrosine 3-monooxygenase [K00501; EC 1.14.16.2]
DDC (110205002): aromatic-L-amino-acid decarboxylase [K01593; EC 4.1.1.28, 4.1.1.105]
CDK5 (110201934): cyclin-dependent kinase 5 [K02090; EC 2.7.11.22]
NFKB1 (110209686): LOW QUALITY PROTEIN: nuclear factor NF-kappa-B p105 subunit [K02580]
DRD1 (110196092): D(1A) dopamine receptor [K04144]
DRD2 (110210666): D(2) dopamine receptor isoform X1 [K04145]
110199822: cAMP-dependent protein kinase catalytic subunit alpha [K04345; EC 2.7.11.11]
PRKACB (110209926): cAMP-dependent protein kinase catalytic subunit beta [K04345; EC 2.7.11.11]
PRKACA (110214178): cAMP-dependent protein kinase catalytic subunit alpha isoform X1 [K04345; EC 2.7.11.11]
BDNF (110202027): brain-derived neurotrophic factor isoform X1 [K04355]
ATF4 (110205802): cyclic AMP-dependent transcription factor ATF-4 [K04374]
JUN (110212948): transcription factor AP-1 [K04448]
ATF2 (110211588): cyclic AMP-dependent transcription factor ATF-2 [K04450]
GRM2 (110216936): LOW QUALITY PROTEIN: metabotropic glutamate receptor 2 [K04605]
GRM3 (110217391): metabotropic glutamate receptor 3 [K04606]
GNAI1 (110206959): guanine nucleotide-binding protein G(i) subunit alpha-1 [K04630]
GNAI2 (110216929): guanine nucleotide-binding protein G(i) subunit alpha-2 [K04630]
GNAI3 (110218213): guanine nucleotide-binding protein G(k) subunit alpha isoform X1 [K04630]
GNAS (110205152): guanine nucleotide-binding protein G(s) subunit alpha [K04632]
RELA (110195563): transcription factor p65 isoform X1 [K04735]
SLC6A3 (110201221): sodium-dependent dopamine transporter isoform X1 [K05036]
GRIA2 (110213704): glutamate receptor 2 [K05198]
GRIN1 (110205260): glutamate receptor ionotropic, NMDA 1 isoform X1 [K05208]
GRIN2A (110198344): glutamate receptor ionotropic, NMDA 2A isoform X1 [K05209]
GRIN2B (110218783): LOW QUALITY PROTEIN: glutamate receptor ionotropic, NMDA 2B [K05210]
GRIN2C (110219335): glutamate receptor ionotropic, NMDA 2C isoform X1 [K05211]
GRIN2D (110219850): LOW QUALITY PROTEIN: glutamate receptor ionotropic, NMDA 2D [K05212]
GRIN3A (110219078): glutamate receptor ionotropic, NMDA 3A [K05213]
GRIN3B (110196127): LOW QUALITY PROTEIN: glutamate receptor ionotropic, NMDA 3B [K05214]
CREB1 (110223284): cyclic AMP-responsive element-binding protein 1 isoform X1 [K05870]
ADCY5 (110208122): LOW QUALITY PROTEIN: adenylate cyclase type 5 [K08045; EC 4.6.1.1]
SLC18A1 (110196419): chromaffin granule amine transporter isoform X1 [K08155]
SLC18A2 (110209553): synaptic vesicular amine transporter isoform X1 [K08155]
FOSB (110203638): protein fosB isoform X1 [K09029]
CREB5 (110213063): cyclic AMP-responsive element-binding protein 5 isoform X1 [K09047]
CREB3L3 (110197489): cyclic AMP-responsive element-binding protein 3-like protein 3 isoform X1 [K09048]
CREB3 (110201451): cyclic AMP-responsive element-binding protein 3 isoform X1 [K09048]
CREB3L4 (110211994): cyclic AMP-responsive element-binding protein 3-like protein 4 isoform X1 [K09048]
CREB3L2 (110216252): cyclic AMP-responsive element-binding protein 3-like protein 2 isoform X1 [K09048]
CREB3L1 (110224036): cyclic AMP-responsive element-binding protein 3-like protein 1 [K09048]
ATF6B (110199423): LOW QUALITY PROTEIN: cyclic AMP-dependent transcription factor ATF-6 beta [K09049]
CDK5R1 (110192281): cyclin-dependent kinase 5 activator 1 [K11716]
DLG4 (110194304): discs large protein 4 [K11828]
RGS9 (110218289): regulator of G-protein signaling 9 isoform X1 [K13765]
PPP1R1B (110215746): protein phosphatase 1 regulatory subunit 1B isoform X1 [K15494]
GPSM1 (110205336): G-protein signaling modulator 1 [K15839]
PDYN (110193721): proenkephalin-B [K15840]
